Betaine biosynthesis via choline pathway in Aeromicrobium yanjiei

Class: Amine and polyamine biosynthesis. Proteins placed by automatic annotation (unreviewed entries).

Sub-pathway: betaine aldehyde from choline (cytochrome c reductase route)
Step 1 of 1: choline dehydrogenase (EC 1.1.99.1). Genes: betA (GEV26_13530, A0A5Q2MQ25)
  choline + A = betaine aldehyde + AH2 [RHEA:17433]
